# Ribosome - Methanosarcina horonobensis
KEGG pathway mhor03010
Organism: Methanosarcina horonobensis (Prokaryotes > Archaea > Methanobacteriota > Methanosarcina)
Derived from the reference map by orthology, which does not show that the pathway is active here.
Class: Genetic Information Processing > Translation

## Genes
* MSHOH_4096: small subunit ribosomal RNA [K01977]
* MSHOH_4123: small subunit ribosomal RNA [K01977]
* MSHOH_4149: small subunit ribosomal RNA [K01977]
* MSHOH_4097: large subunit ribosomal RNA [K01980]
* MSHOH_4125: large subunit ribosomal RNA [K01980]
* MSHOH_4148: large subunit ribosomal RNA [K01980]
* MSHOH_4098: 5S ribosomal RNA [K01985]
* MSHOH_4126: 5S ribosomal RNA [K01985]
* MSHOH_4147: 5S ribosomal RNA [K01985]
* MSHOH_1331: SSU ribosomal protein S3Ae [K02984]
* MSHOH_3214: SSU ribosomal protein S4e [K02987]
* MSHOH_2849: SSU ribosomal protein S6e [K02991]
* MSHOH_3310: SSU ribosomal protein S8e [K02995]
* MSHOH_0143: SSU ribosomal protein S17e [K02962]
* MSHOH_0594: SSU ribosomal protein S19e [K02966]
* MSHOH_0825: SSU ribosomal protein S24e [K02974]
* MSHOH_3573: SSU ribosomal protein S27e [K02978]
* MSHOH_0824: SSU ribosomal protein S27Ae [K02977]
* MSHOH_2845: SSU ribosomal protein S28e [K02979]
* MSHOH_3628: SSU ribosomal protein SAe (S2p) [K02967]
* MSHOH_3220: SSU ribosomal protein S3e (S3p) [K02982]
* MSHOH_3191: SSU ribosomal protein S9e (S4p) [K02986]
* MSHOH_3206: SSU ribosomal protein S2e (S5p) [K02988]
* MSHOH_1025: SSU ribosomal protein S5e (S7p) [K02992]
* MSHOH_3211: SSU ribosomal protein S15Ae (S8p) [K02994]
* MSHOH_3631: SSU ribosomal protein S16e (S9p) [K02996]
* MSHOH_1022: SSU ribosomal protein S20e (S10p) [K02946]
* MSHOH_3190: SSU ribosomal protein S14e (S11p) [K02948]
* MSHOH_1026: SSU ribosomal protein S23e (S12p) [K02950]
* MSHOH_3192: SSU ribosomal protein S18e (S13p) [K02952]
* MSHOH_3212: SSU ribosomal protein S29e (S14p) [K02954]
* MSHOH_3283: SSU ribosomal protein S13e (S15p) [K02956]
* MSHOH_3217: SSU ribosomal protein S11e (S17p) [K02961]
* MSHOH_3222: SSU ribosomal protein S15e (S19p) [K02965]
* MSHOH_3225: LSU ribosomal protein L1e (L4p) [K02930]
* MSHOH_2844: LSU ribosomal protein L7Ae [K02936]
* MSHOH_3938: LSU ribosomal protein L10e (L16p) [K02866]
* MSHOH_2693: LSU ribosomal protein L15e [K02877]
* MSHOH_3633: LSU ribosomal protein L18e [K02883]
* MSHOH_0588: LSU ribosomal protein L18Ae [K02944]
* MSHOH_3208: LSU ribosomal protein L19e [K02885]
* MSHOH_2775: LSU ribosomal protein L21e [K02889]
* MSHOH_2846: LSU ribosomal protein L24e [K02896]
* MSHOH_1028: LSU ribosomal protein L30e [K02908]
* MSHOH_0590: LSU ribosomal protein L31e [K02910]
* MSHOH_3209: LSU ribosomal protein L32e [K02912]
* MSHOH_3047: LSU ribosomal protein L37e [K02922]
* MSHOH_2684: LSU ribosomal protein L37Ae [K02921]
* MSHOH_0591: LSU ribosomal protein L39e [K02924]
* MSHOH_0455: LSU ribosomal protein L40e [K02927]
* MSHOH_3572: LSU ribosomal protein L44e [K02929]
* MSHOH_0387: LSU ribosomal protein L10Ae (L1p) [K02863]
* MSHOH_3223: LSU ribosomal protein L8e (L2p) [K02886]
* MSHOH_3226: LSU ribosomal protein L3e (L3p) [K02906]
* MSHOH_3213: LSU ribosomal protein L11e (L5p) [K02931]
* MSHOH_3210: LSU ribosomal protein L9e (L6p) [K02933]
* MSHOH_0386: LSU ribosomal protein P0 (L10p) [K02864]
* MSHOH_0388: LSU ribosomal protein L12e (L11p) [K02867]
* MSHOH_0385: LSU ribosomal protein L12a (P1/P2) [K02869]
* MSHOH_3632: LSU ribosomal protein L13Ae (L13p) [K02871]
* MSHOH_3216: LSU ribosomal protein L23e (L14p) [K02874]
* MSHOH_3204: LSU ribosomal protein L27Ae (L15p) [K02876]
* MSHOH_3207: LSU ribosomal protein L5e (L18p) [K02881]
* MSHOH_3221: LSU ribosomal protein L17e (L22p) [K02890]
* MSHOH_3224: LSU ribosomal protein L23Ae (L23p) [K02892]
* MSHOH_3215: LSU ribosomal protein L26e (L24p) [K02895]
* MSHOH_3219: LSU ribosomal protein L35e (L29p) [K02904]
* MSHOH_3205: LSU ribosomal protein L7e (L30p) [K02907]
